Valine, leucine and isoleucine biosynthesis - Anneissia japonica (feather star)
KEGG pathway ajc00290
Organism: Anneissia japonica (feather star) (Eukaryotes > Animals > other Deuterostomes > Echinoderms)
The steps and any description are KEGG's general ones. This genome's genes are matched to them by orthology.
Class: Metabolism > Amino acid metabolism

[Reactions]
  3-Methyl-2-oxobutanoic acid => L-Valine. L-Valine + 2-Oxoglutarate <=> 3-Methyl-2-oxobutanoic acid + L-Glutamate (R01214, EC 2.6.1.42). Catalysed by branched-chain amino acid aminotransferase: 117108932.
  (S)-3-Methyl-2-oxopentanoic acid => L-Isoleucine. L-Isoleucine + 2-Oxoglutarate <=> (S)-3-Methyl-2-oxopentanoic acid + L-Glutamate (R02199, EC 2.6.1.42). Catalysed by branched-chain amino acid aminotransferase: 117108932.
  L-Threonine => 2-Oxobutanoate. L-Threonine <=> 2-Oxobutanoate + Ammonia (R00996, EC 4.3.1.19). Catalysed by threonine dehydratase: 117109917; L-serine/L-threonine ammonia-lyase: 117118434.
  L-Leucine <=> 4-Methyl-2-oxopentanoate. L-Leucine + 2-Oxoglutarate <=> 4-Methyl-2-oxopentanoate + L-Glutamate (R01090, EC 2.6.1.42). Catalysed by branched-chain amino acid aminotransferase: 117108932.

[Compounds on the reference map, across all species]
Pyruvate; Acetyl-CoA; 2-Oxobutanoate; L-Leucine; 3-Methyl-2-oxobutanoic acid; L-Valine; L-Threonine; 4-Methyl-2-oxopentanoate; L-Isoleucine; (S)-3-Methyl-2-oxopentanoic acid; 2-Methylmaleate; alpha-Isopropylmalate; (R)-2-Methylmalate; 2-Isopropylmaleate; 3-Hydroxy-3-methyl-2-oxobutanoic acid; (2S)-2-Isopropyl-3-oxosuccinate; (R)-2,3-Dihydroxy-3-methylbutanoate; (2R,3S)-3-Isopropylmalate; (S)-2-Aceto-2-hydroxybutanoate; (R)-2,3-Dihydroxy-3-methylpentanoate; (S)-2-Acetolactate; D-erythro-3-Methylmalate; (R)-3-Hydroxy-3-methyl-2-oxopentanoate

[Related pathways]
  Glycine, serine and threonine metabolism; Valine, leucine and isoleucine degradation; Pyruvate metabolism
